MapMan bin: Phytohormone action > signalling peptides
Species: Phyllostachys edulis
Database: MapMan bin assignment (PLAZA 5.0)
Identifier: 11.10
Parent bin: Phytohormone action
Child terms with annotated genes: Phytohormone action > signalling peptides > NCRP (non-cysteine-rich-peptide) category (90); Phytohormone action > signalling peptides > CRP (cysteine-rich-peptide) category (84)

Phytohormone action > signalling peptides > NCRP (non-cysteine-rich-peptide) category (90):
PH02Gene00346 PH02Gene00348 PH02Gene00497 PH02Gene01377 PH02Gene03259 PH02Gene03305 PH02Gene03996 PH02Gene04160 PH02Gene04761 PH02Gene05002 PH02Gene05650 PH02Gene05740 PH02Gene05976 PH02Gene06390 PH02Gene07454 PH02Gene07853 PH02Gene08237 PH02Gene08985 PH02Gene09835 PH02Gene10306 PH02Gene10659 PH02Gene11233 PH02Gene11437 PH02Gene11892 PH02Gene13130
PH02Gene13696 PH02Gene13992 PH02Gene14877 PH02Gene15059 PH02Gene15772 PH02Gene18016 PH02Gene18020 PH02Gene18497 PH02Gene19159 PH02Gene19273 PH02Gene19274 PH02Gene19370 PH02Gene19560 PH02Gene20060 PH02Gene20831 PH02Gene20904 PH02Gene21558 PH02Gene21719 PH02Gene21883 PH02Gene22457 PH02Gene23873 PH02Gene23915 PH02Gene24244 PH02Gene24532 PH02Gene24869
PH02Gene25804 PH02Gene25871 PH02Gene26168 PH02Gene27358 PH02Gene27367 PH02Gene27368 PH02Gene27395 PH02Gene28383 PH02Gene30378 PH02Gene31754 PH02Gene32135 PH02Gene33272 PH02Gene34164 PH02Gene35480 PH02Gene36192 PH02Gene36872 PH02Gene36987 PH02Gene37575 PH02Gene39004 PH02Gene39204 PH02Gene39208 PH02Gene39210 PH02Gene39213 PH02Gene39642 PH02Gene41401
PH02Gene42372 PH02Gene42955 PH02Gene43145 PH02Gene43842 PH02Gene43862 PH02Gene44502 PH02Gene44675 PH02Gene44679 PH02Gene45891 PH02Gene45917 PH02Gene46411 PH02Gene46823 PH02Gene49419 PH02Gene49452 PH02Gene50794

Phytohormone action > signalling peptides > CRP (cysteine-rich-peptide) category (84):
PH02Gene00886, PH02Gene00978, PH02Gene02624, PH02Gene03673, PH02Gene04912, PH02Gene05303, PH02Gene05518, PH02Gene06442, PH02Gene06781, PH02Gene08173, PH02Gene08267, PH02Gene08526, PH02Gene08814, PH02Gene09621, PH02Gene10437, PH02Gene10467, PH02Gene12091, PH02Gene12406, PH02Gene12440, PH02Gene12945, PH02Gene13033, PH02Gene13073, PH02Gene14235, PH02Gene14412, PH02Gene14470,
PH02Gene15598, PH02Gene16316, PH02Gene16364, PH02Gene16417, PH02Gene16631, PH02Gene16990, PH02Gene17291, PH02Gene17653, PH02Gene17698, PH02Gene18533, PH02Gene18590, PH02Gene18886, PH02Gene19314, PH02Gene19859, PH02Gene20205, PH02Gene20417, PH02Gene20947, PH02Gene21993, PH02Gene23186, PH02Gene23943, PH02Gene23944, PH02Gene24148, PH02Gene28796, PH02Gene29170, PH02Gene29250,
PH02Gene29489, PH02Gene32825, PH02Gene33577, PH02Gene34279, PH02Gene34309, PH02Gene34311, PH02Gene34312, PH02Gene34314, PH02Gene34761, PH02Gene35133, PH02Gene36221, PH02Gene36595, PH02Gene36849, PH02Gene39491, PH02Gene40016, PH02Gene40080, PH02Gene40143, PH02Gene43071, PH02Gene43570, PH02Gene44349, PH02Gene44664, PH02Gene44714, PH02Gene45639, PH02Gene45660, PH02Gene46573,
PH02Gene46634, PH02Gene47330, PH02Gene47723, PH02Gene47736, PH02Gene48422, PH02Gene48653, PH02Gene48700, PH02Gene49400, PH02Gene50212
